Organism: Oryzomonas japonica. Proteins placed by automatic annotation (unreviewed entries).

Sub-pathway: N(2)-acetyl-L-ornithine from L-glutamate
Step 1 of 4: amino-acid N-acetyltransferase (EC 2.3.1.1); glutamate N-acetyltransferase (EC 2.3.1.35). Genes: argJ (F6V25_11415, A0A7J4ZP46)
  L-glutamate + acetyl-CoA = N-acetyl-L-glutamate + CoA + H(+) [RHEA:24292]
  N(2)-acetyl-L-ornithine + L-glutamate = N-acetyl-L-glutamate + L-ornithine [RHEA:15349]
Step 2 of 4: acetylglutamate kinase (EC 2.7.2.8). Genes: argB (F6V25_02345, A0A7J4ZVX0)
  N-acetyl-L-glutamate + ATP = N-acetyl-L-glutamyl 5-phosphate + ADP [RHEA:14629]
Step 3 of 4: N-acetyl-gamma-glutamyl-phosphate reductase (EC 1.2.1.38). Genes: argC (F6V25_01855, A0A7J4ZVD6)
  N-acetyl-L-glutamate 5-semialdehyde + phosphate + NADP(+) = N-acetyl-L-glutamyl 5-phosphate + NADPH + H(+) [RHEA:21588]
Step 4 of 4: acetylornithine transaminase (EC 2.6.1.11). Genes: argD (F6V25_02350, A0A7J4ZVA2)
  N(2)-acetyl-L-ornithine + 2-oxoglutarate = N-acetyl-L-glutamate 5-semialdehyde + L-glutamate [RHEA:18049]

Sub-pathway: carbamoyl phosphate from bicarbonate
Step 1 of 1: carbamoyl-phosphate synthase (glutamine-hydrolyzing) (EC 6.3.5.5). Genes: carA (F6V25_05340, A0A7J4ZTP6)
  hydrogencarbonate + L-glutamine + 2 ATP + H2O = carbamoyl phosphate + L-glutamate + 2 ADP + phosphate + 2 H(+) [RHEA:18633]
  L-glutamine + H2O = L-glutamate + NH4(+) [RHEA:15889]
Step 1 of 1: carbamoyl-phosphate synthase (glutamine-hydrolyzing) (EC 6.3.5.5); carbamoyl-phosphate synthase (ammonia) (EC 6.3.4.16). Genes: carB (F6V25_05320, A0A7J4ZU19)
  hydrogencarbonate + L-glutamine + 2 ATP + H2O = carbamoyl phosphate + L-glutamate + 2 ADP + phosphate + 2 H(+) [RHEA:18633]
  hydrogencarbonate + NH4(+) + 2 ATP = carbamoyl phosphate + 2 ADP + phosphate + 2 H(+) [RHEA:18029]

Sub-pathway: L-arginine from L-ornithine and carbamoyl phosphate
Step 2 of 3: argininosuccinate synthase (EC 6.3.4.5). Genes: argG (F6V25_02360, A0A7J4ZVA5)
  L-citrulline + L-aspartate + ATP = 2-(N(omega)-L-arginino)succinate + AMP + diphosphate + H(+) [RHEA:10932]
Step 3 of 3: argininosuccinate lyase (EC 4.3.2.1). Genes: argH (F6V25_02365, A0A7J4ZVS1)
  2-(N(omega)-L-arginino)succinate = fumarate + L-arginine [RHEA:24020]

Pathway: L-arginine biosynthesis (amino-acid biosynthesis) in Oryzomonas japonica.
